UDP-L-rhamnose Biosynthesis in Chlamydomonas reinhardtii

Organism: Chlamydomonas reinhardtii. PlantSEED functional roles with their genes and reactions; genes were assigned by protein similarity to curated Arabidopsis enzymes.

UDP-glucose 4,6-dehydratase (EC 4.2.1.76)
  genes: Cre02.g083800.t2.1
  UDP-glucose => H2O + UDP-4-oxo-6-deoxy-D-glucose
UDP-4-dehydro-rhamnose reductase (EC 1.1.1.-)
  genes: Cre02.g083800.t2.1, Cre09.g387171.t2.1
  NADPH + H+ + UDP-4-oxo-6-deoxy-D-glucose <=> NADP + UDP-L-rhamnose

Class: Carbohydrates

MetaCyc pathways covered: UDP-β-L-rhamnose biosynthesis